Cell cycle organisation > DNA replication > elongation > DNA polymerase epsilon complex
Lupinus albus, MapMan bin assignment (PLAZA 5.0)

Identifier: 13.2.3.3
Parent bin: Cell cycle organisation > DNA replication > elongation
Child terms with annotated genes: Cell cycle organisation > DNA replication > elongation > DNA polymerase epsilon complex > catalytic component POL2/POLE1 (1); Cell cycle organisation > DNA replication > elongation > DNA polymerase epsilon complex > non-catalytic component Dpb2 (2); Cell cycle organisation > DNA replication > elongation > DNA polymerase epsilon complex > non-catalytic component Dpb4 (1)

Cell cycle organisation > DNA replication > elongation > DNA polymerase epsilon complex > catalytic component POL2/POLE1 (1):
Lalb_Chr19g0136661

Cell cycle organisation > DNA replication > elongation > DNA polymerase epsilon complex > non-catalytic component Dpb2 (2):
- Lalb_Chr22g0353691
- Lalb_Chr22g0353701

Cell cycle organisation > DNA replication > elongation > DNA polymerase epsilon complex > non-catalytic component Dpb4 (1):
Lalb_Chr19g0136451
